Organism: Pinus taeda

Inferred computationally, by protein orthology, from the curated rice pathway; names of forms and residue numbers follow that pathway's proteins.

Steps, following the curated links (steps without a link are placed after those that make their inputs):

Step 1. cystathionine beta-lyase
Reaction: H2O + CYSTA => L-homocysteine + NH3 + PYR
Takes place in: plastid stroma
Catalyst: aminotransferase (LOC_OS11G35040.1) [cytosol]
Where:
  CYSTA = cystathionine
  PYR = pyruvate
  aminotransferase (LOC_OS11G35040.1) = any of Homologues of aminotransferase / tyrosine transaminase, PITA_000018590-RA
  Homologues of aminotransferase / tyrosine transaminase = any of PITA_000095986-RA, PITA_000078677-RA, PITA_000084286-RA, PITA_000071365-RA, PITA_000046713-RA, PITA_000095346-RA, PITA_000022940-RA, PITA_000067825-RA, PITA_000003179-RA, PITA_000092964-RA, PITA_000036913-RA, PITA_000068204-RA
Leads to: step 2, step 3

Step 2. 5-methyltetrahydropteroyltriglutamate--homocysteine S-methyltransferase
Reaction: LHCYS + 5-methyltetrahydropteroyltri-L-glutamate => L-Met + tetrahydropteroyltri-L-glutamate
Takes place in: cytosol
Catalyst: Homologues of 5-methyltetrahydropteroyltriglutamate--homocysteine methyltransferase (LOC_OS12G42876.1), 5-methyltetrahydropteroyltriglutamate-homocysteine S-methyltransferase activity (EC 2.1.1.14)
Where:
  LHCYS = L-homocysteine
  5-methyltetrahydropteroyltri-L-glutamate = 5-methyltetrahydropteroyltri-L-glutamic acid
  L-Met = L-methionine zwitterion
  tetrahydropteroyltri-L-glutamate = tetrahydropteroyltri-L-glutamic acid
  Homologues of 5-methyltetrahydropteroyltriglutamate--homocysteine methyltransferase (LOC_OS12G42876.1) = any of PITA_000013330-RA, PITA_000068766-RA, PITA_000003292-RA, PITA_000003298-RA, PITA_000003299-RA
Leads on, in another pathway, to: Methionine adenosyltransferase

Step 3. S-methyl-L-methionine+L-homocysteine->L-methionine
Reaction: LHCYS + SMM => L-Met
Takes place in: cytosol
Catalyst: homocysteine S-methyltransferase, S-adenosylmethionine-homocysteine S-methyltransferase activity (EC 2.1.1.10)
Where:
  SMM = S-methyl-L-methionine zwitterion
  homocysteine S-methyltransferase = any of PITA_000029306-RA, PITA_000010352-RA
Follows, from another pathway: Methionine S-methyltransferase
Leads on, in another pathway, to: Methionine S-methyltransferase

Step 4. homoserine kinase
Reaction: homoserine + ATP => O-phospho-L-homoserine + ADP
Takes place in: plastid stroma
Catalyst: Homologues of GHMP kinases ATP-binding protein (LOC_OS02G58510.1) [cytosol], homoserine kinase activity (EC 2.7.1.39)
Where:
  homoserine = L-homoserine
  Homologues of GHMP kinases ATP-binding protein (LOC_OS02G58510.1) = any of PITA_000061684-RA, PITA_000013525-RA
Follows, from another pathway: homoserine dehydrogenase
Leads on, in another pathway, to: threonine synthase

Step 5. homocysteine S-methyltransferase
Reaction: LHCYS + AdoMet => AdoHcy + L-Met
Takes place in: cytosol
Catalyst: homocysteine S-methyltransferase
Where:
  AdoMet = S-adenosyl-L-methionine zwitterion
  AdoHcy = S-adenosyl-L-homocysteine zwitterion

Participating genes (22): PITA_000003179-RA, PITA_000003292-RA, PITA_000003298-RA, PITA_000003299-RA, PITA_000010352-RA, PITA_000013330-RA, PITA_000013525-RA, PITA_000018590-RA, PITA_000022940-RA, PITA_000029306-RA, PITA_000036913-RA, PITA_000046713-RA, PITA_000061684-RA, PITA_000067825-RA, PITA_000068204-RA, PITA_000068766-RA, PITA_000071365-RA, PITA_000078677-RA, PITA_000084286-RA, PITA_000092964-RA, PITA_000095346-RA, PITA_000095986-RA

Name of the pathway: Methionine biosynthesis II
Plant Reactome R-PTA-1119400; GO: L-methionine biosynthetic process (GO:0071265)

Parent pathway: Amino acid biosynthesis